A KEGG organism pathway
Organism: Hafnia paralvei (Prokaryotes > Bacteria > Enterobacteria > Hafnia)
Projected from a reference pathway through KEGG orthologs, so not all of it need apply to this organism.
Only part of this genome's gene assignments is listed here.

Interactions and regulation (reference wiring, genes placed by orthology):
AL518_18375 [ptsI] activates AL518_12295 [fruB] by phosphorylation.
AL518_12295 [fruB] activates AL518_12305 [fruA] by phosphorylation.
D-Glucose is linked to the complex of AL518_18380 [crr] + AL518_13180 [ptsG] (relation type not given).
The complex of AL518_18380 [crr] + AL518_13180 [ptsG] is linked to D-Glucose 6-phosphate (relation type not given).
D-Mannose is linked to the complex of AL518_14155 [manZ] + AL518_14160 [manY] + AL518_14165 [manX] (relation type not given).
The complex of AL518_14155 [manZ] + AL518_14160 [manY] + AL518_14165 [manX] is linked to D-Mannose 6-phosphate (relation type not given).
AL518_12300 [fruK] is linked to beta-D-Fructose 1,6-bisphosphate (relation type not given).
N-Acetyl-D-glucosamine is linked to AL518_19000 [nagE] (relation type not given).
AL518_19000 [nagE] is linked to N-Acetyl-D-glucosamine 6-phosphate (relation type not given).
Maltose/D-Glucose is linked to the complex of AL518_00170 [malX]/AL518_14690 [malX] + AL518_18380 [crr] (relation type not given).
The complex of AL518_00170 [malX]/AL518_14690 [malX] + AL518_18380 [crr] is linked to Maltose 6'-phosphate/D-Glucose 6-phosphate (relation type not given).
Arbutin/Salicin/Cellobiose is linked to AL518_18380 [crr] (relation type not given).
AL518_18380 [crr] is linked to Arbutin 6-phosphate/Salicin 6-phosphate/6-Phospho-beta-D-glucosyl-(1,4)-D-glucose (relation type not given).
N-Acetyl-D-galactosamine is linked to the complex of AL518_00380 [agaV] + AL518_00370 [agaE] + AL518_00375 [agaW] + AL518_03150 [agaF] (relation type not given).
The complex of AL518_00380 [agaV] + AL518_00370 [agaE] + AL518_00375 [agaW] + AL518_03150 [agaF] is linked to N-Acetyl-D-galactosamine 6-phosphate (relation type not given).
D-Galactosamine is linked to the complex of AL518_03150 [agaF] + AL518_03140 [agaC] (relation type not given).
The complex of AL518_03150 [agaF] + AL518_03140 [agaC] is linked to D-Galactosamine 6-phosphate (relation type not given).
alpha,alpha-Trehalose is linked to the complex of AL518_06970 [treB] + AL518_18380 [crr] (relation type not given).
The complex of AL518_06970 [treB] + AL518_18380 [crr] is linked to alpha,alpha'-Trehalose 6-phosphate (relation type not given).
N-Acetylmuramate is linked to the complex of AL518_11025 [murP] + AL518_18380 [crr] (relation type not given).
The complex of AL518_11025 [murP] + AL518_18380 [crr] is linked to N-Acetylmuramic acid 6-phosphate (relation type not given).
2-Amino-2-deoxy-D-gluconate is linked to the complex of AL518_17880 [dgaB] + AL518_17885 [dgaA] (relation type not given).
The complex of AL518_17880 [dgaB] + AL518_17885 [dgaA] is linked to D-Glucosaminate-6-phosphate (relation type not given).
Mannitol is linked to AL518_04560 [mtlA] (relation type not given).
AL518_04560 [mtlA] is linked to D-Mannitol 1-phosphate (relation type not given).
2-O-(alpha-D-Mannosyl)-D-glycerate is linked to AL518_00115 [mngA] (relation type not given).
AL518_00115 [mngA] is linked to 2-O-(6-Phospho-alpha-mannosyl)-D-glycerate (relation type not given).
Ascorbate is linked to the complex of AL518_05860 [ulaA] + AL518_05850 [ulaC]/AL518_11410 [ulaC]/AL518_17445 [ulaC] + AL518_05855 [ulaB]/AL518_11415 [ulaB] (relation type not given).
The complex of AL518_05860 [ulaA] + AL518_05850 [ulaC]/AL518_11410 [ulaC]/AL518_17445 [ulaC] + AL518_05855 [ulaB]/AL518_11415 [ulaB] is linked to L-Ascorbate 6-phosphate (relation type not given).
Cellobiose/Chitobiose is linked to the complex of celB + AL518_03655 [celA]/AL518_06070 [celA]/AL518_14185 [celA] + AL518_06060 [celC]/AL518_14180 [celC] (relation type not given).
The complex of celB + AL518_03655 [celA]/AL518_06070 [celA]/AL518_14185 [celA] + AL518_06060 [celC]/AL518_14180 [celC] is linked to N,N'-Diacetylchitobiose 6'-phosphate/6-Phospho-beta-D-glucosyl-(1,4)-D-glucose (relation type not given).

Genes:
AL518_12300: 1-phosphofructokinase [K00882; EC 2.7.1.56]
AL518_03150: PTS N-acetylgalactosamine transporter subunit IIA [K02744; EC 2.7.1.-]
AL518_00380: PTS N-acetylgalactosamine transporter subunit IIB [K02745; EC 2.7.1.-]
AL518_00375: PTS sugar transporter subunit IIC [K02746]
AL518_00370: PTS N-acetylgalactosamine transporter subunit IID [K02747]
AL518_06950: PTS glucose transporter subunit IIBC [K02750; EC 2.7.1.208, 2.7.1.-]
AL518_06060: PTS lactose/cellobiose transporter subunit IIA [K02759; EC 2.7.1.196, 2.7.1.205]
AL518_14180: PTS lactose/cellobiose transporter subunit IIA [K02759; EC 2.7.1.196, 2.7.1.205]
AL518_03655: PTS sugar transporter subunit IIB [K02760; EC 2.7.1.196, 2.7.1.205]
AL518_06070: PTS sugar transporter subunit IIB [K02760; EC 2.7.1.196, 2.7.1.205]
AL518_14185: PTS sugar transporter subunit IIB [K02760; EC 2.7.1.196, 2.7.1.205]
celB (AL518_14200): PTS system, cellobiose-specific IIC component [K02761]
AL518_12305: PTS fructose transporter subunit IIBC [K02770; EC 2.7.1.202]
AL518_18380: PTS glucose transporter subunit IIA [K02777; EC 2.7.1.-]
AL518_13180: PTS glucose transporter subunit IIBC [K02779; EC 2.7.1.199]
AL518_00170: PTS maltose transporter subunit IICB [K02791; EC 2.7.1.199, 2.7.1.208]
AL518_14690: PTS sugar transporter subunit IIBC [K02791; EC 2.7.1.199, 2.7.1.208]
AL518_14165: PTS mannose transporter subunit IIAB [K02794; EC 2.7.1.191]
AL518_14160: PTS mannose/fructose/sorbose transporter subunit IIC [K02795]
AL518_14155: PTS mannose transporter subunit IID [K02796]
AL518_04560: PTS mannitol transporter subunit IICBA [K02800; EC 2.7.1.197]
AL518_19000: PTS N-acetyl glucosamine transporter subunit IIABC [K02804; EC 2.7.1.193]
AL518_06970: PTS trehalose transporter subunit IIBC [K02819; EC 2.7.1.201]
AL518_05850: PTS ascorbate transporter subunit IIA [K02821; EC 2.7.1.194]
AL518_11410: PTS ascorbate transporter subunit IIA [K02821; EC 2.7.1.194]
AL518_17445: transcriptional regulator [K02821; EC 2.7.1.194]
AL518_05855: PTS ascorbate transporter subunit IIB [K02822; EC 2.7.1.194]
AL518_11415: PTS mannitol transporter subunit IIB [K02822; EC 2.7.1.194]
AL518_05860: PTS ascorbate transporter subunit IIC [K03475]
AL518_18375: phosphoenolpyruvate-protein phosphotransferase PtsI [K08483; EC 2.7.3.9]
AL518_00800: phosphoenolpyruvate-protein phosphotransferase PtsP [K08484; EC 2.7.3.9]
AL518_03140: PTS sucrose transporter subunit IIBC [K10985]
AL518_12295: HPr family phosphocarrier protein [K11183; EC 2.7.1.202]
AL518_11025: PTS N-acetylmuramic acid transporter subunits IIBC [K11192; EC 2.7.1.192]
AL518_00115: PTS 2-O-a-mannosyl-D-glycerate transporter subunit IIABC [K11200; EC 2.7.1.195]
AL518_17885: PTS fructose transporter subunit IIA [K17464; EC 2.7.1.203]
AL518_17880: PTS system mannose/fructose/N-acetylgalactosamine-transporter subunit IIB [K17465; EC 2.7.1.203]

Name of this pathway: Phosphotransferase system (PTS) - Hafnia paralvei
KEGG pathway hpar02060
Class: Environmental Information Processing > Membrane transport

The phosphoenolpyruvate (PEP)-dependent phosphotransferase system (PTS) is a major mechanism used by bacteria for uptake of carbohydrates, particularly hexoses, hexitols, and disaccharides, where the source of energy is from PEP. The PTS consists of two general components, enzyme I (EI) and histidine phosphocarrier protein (HPr), and of membrane-bound sugar specific permeases (enzymes II). Each enzyme II (EII) complex consists of one or two hydrophobic integral membrane domains (domains C and D) and two hydrophilic domains (domains A and B). EII complexes may exist as distinct proteins or as a single multidomain protein. The PTS catalyzes the uptake of carbohydrates and their conversion into their respective phosphoesters during transport. There are four successive phosphoryl transfers in the PTS. Initial autophosphorylation of EI, using PEP as a substrate, is followed by transfer of the phosphoryl group from EI to HPr. EIIA catalyzes the self-phosphoryl transfer from HPr after which the phosphoryl group is transferred to histidine or cysteine residues of EIIB. The sugar is transported through the membrane-bound EIIC and is phosphorylated by the appropriate sugar-specific EIIB.
